(R)-pantothenate biosynthesis in Pseudomonas cerasi

Class: Cofactor biosynthesis. Proteins placed by automatic annotation (unreviewed entries).

Sub-pathway: (R)-pantoate from 3-methyl-2-oxobutanoate
Step 1 of 2: 3-methyl-2-oxobutanoate hydroxymethyltransferase (EC 2.1.2.11). Genes: panB (PL963_00499, A0A193SJH8)
  (6R)-5,10-methylene-5,6,7,8-tetrahydrofolate + 3-methyl-2-oxobutanoate + H2O = 2-dehydropantoate + (6S)-5,6,7,8-tetrahydrofolate [RHEA:11824]
Step 2 of 2: 2-dehydropantoate 2-reductase (EC 1.1.1.169). Genes: PL963_03240 (A0A193SR92), panE (PL963_04170, A0A193SU20)
  (R)-pantoate + NADP(+) = 2-dehydropantoate + NADPH + H(+) [RHEA:16233]

Sub-pathway: (R)-pantothenate from (R)-pantoate and beta-alanine
Step 1 of 1: pantoate--beta-alanine ligase (AMP-forming) (EC 6.3.2.1). Genes: panC (PL963_00500, A0A193SJY2)
  (R)-pantoate + beta-alanine + ATP = (R)-pantothenate + AMP + diphosphate + H(+) [RHEA:10912]
